D-ribose degradation in Hordeum vulgare subsp. vulgare

Class: Carbohydrate metabolism. Proteins placed by automatic annotation (unreviewed entries).

Sub-pathway: D-ribose 5-phosphate from beta-D-ribopyranose
Step 2 of 2: ribokinase (EC 2.7.1.15). Genes: F2CTM5, F2DXU4
  D-ribose + ATP = D-ribose 5-phosphate + ADP + H(+) [RHEA:13697]

Not placed at a step:
Other members. Genes: LOC123444041 (A0A8I6XVB7)
